Gut microbiome atlas model msp_0246: Drug metabolism - cytochrome P450
Organism: Tyzzerella nexilis (metagenomic species pangenome msp_0246)
3 reactions.
The model file names no subsystems; reactions are grouped by the subsystem or pathway that their identifiers have in BiGG, VMH, KEGG or MetaCyc, so a group may be only a fragment of its pathway.

1. 3-carbamoyl-2-phenylpropionaldehyde:NAD+ oxidoreductase, EC 1.2.1.5
   H2O + NAD + 3-Carbamoyl-2-phenylpropionaldehyde → NADH + 2 H+ + 3-Carbamoyl-2-phenylpropionic acid  (cytosol)

2. carboxyphosphamide:NAD+ oxidoreductase, EC 1.2.1.5
   NADH + 2 H+ + Carboxyphosphamide → H2O + NAD + Aldophosphamide  (cytosol)

3. carboxyphosphamide:NADP+ oxidoreductase, EC 1.2.1.5
   H2O + NADP + Aldophosphamide ⇌ NADPH + 2 H+ + Carboxyphosphamide  (cytosol)